# Biosynthesis of various plant secondary metabolites - Thermochaetoides thermophila
KEGG pathway cthr00999
Organism: Thermochaetoides thermophila (Eukaryotes > Fungi > Ascomycetes > Sordariomycetes)
The steps and any description are KEGG's general ones. This genome's genes are matched to them by orthology.
Class: Metabolism > Biosynthesis of other secondary metabolites

Reactions
  L-Methionine => S-Adenosyl-L-methionine. Orthophosphate + Diphosphate + S-Adenosyl-L-methionine <=> ATP + L-Methionine + H2O (R00177, EC 2.5.1.6). Catalysed by S-adenosylmethionine synthetase: CTHT_0009260.
  cis-beta-D-Glucosyl-2-hydroxycinnamate => cis-2-Hydroxycinnamate. cis-beta-D-Glucosyl-2-hydroxycinnamate + H2O <=> cis-2-Hydroxycinnamate + D-Glucose (R04998, EC 3.2.1.21). Catalysed by beta-glucosidase: CTHT_0070390; beta-glucosidase: CTHT_0022080, CTHT_0010430, CTHT_0046670, CTHT_0064940, CTHT_0057440, CTHT_0062590, CTHT_0065450.
  3-Dehydroshikimate => 3,5-Dehydroshikimate. 3-Dehydroshikimate + NADP+ <=> 3,5-Dehydroshikimate + NADPH + H+ (R12885, EC 1.1.1.25). Catalysed by pentafunctional AROM polypeptide: CTHT_0008860.
